Glycolysis in Desulfolutivibrio sulfodismutans

Class: Carbohydrate degradation. Proteins placed by automatic annotation (unreviewed entries).

Sub-pathway: D-glyceraldehyde 3-phosphate and glycerone phosphate from D-glucose
Step 2 of 4: glucose-6-phosphate isomerase (EC 5.3.1.9). Genes: pgi (G3N56_14470, A0A7K3NP90)
  alpha-D-glucose 6-phosphate = beta-D-fructose 6-phosphate [RHEA:11816]
Step 3 of 4: 6-phosphofructokinase (EC 2.7.1.11); diphosphate--fructose-6-phosphate 1-phosphotransferase (EC 2.7.1.90). Genes: G3N56_16715 (A0A7K3NQB5), G3N56_17135 (A0A7K3NQH1)
  beta-D-fructose 6-phosphate + ATP = beta-D-fructose 1,6-bisphosphate + ADP + H(+) [RHEA:16109]
  beta-D-fructose 6-phosphate + diphosphate = beta-D-fructose 1,6-bisphosphate + phosphate + H(+) [RHEA:13613]

Sub-pathway: D-glyceraldehyde 3-phosphate from glycerone phosphate
Step 1 of 1: triose-phosphate isomerase (EC 5.3.1.1). Genes: tpiA (G3N56_13465, A0A7K3NRB5)
  D-glyceraldehyde 3-phosphate = dihydroxyacetone phosphate [RHEA:18585]

Sub-pathway: pyruvate from D-glyceraldehyde 3-phosphate
Step 2 of 5: phosphoglycerate kinase (EC 2.7.2.3). Genes: rimI (G3N56_13470, A0A7K3NNI0)
  (2R)-3-phosphoglycerate + ATP = (2R)-3-phospho-glyceroyl phosphate + ADP [RHEA:14801]
Step 3 of 5: phosphoglycerate mutase (2,3-diphosphoglycerate-dependent) (EC 5.4.2.11); phosphoglycerate mutase (2,3-diphosphoglycerate-independent) (EC 5.4.2.12). Genes: gpmI (G3N56_01035, A0A7K3NJD1), gpmA (G3N56_18205, A0A7K3NR22)
  (2R)-2-phosphoglycerate = (2R)-3-phosphoglycerate [RHEA:15901]
Step 4 of 5: phosphopyruvate hydratase (EC 4.2.1.11). Genes: eno (G3N56_19385, A0A7K3NRS5)
  (2R)-2-phosphoglycerate = phosphoenolpyruvate + H2O [RHEA:10164]
Step 5 of 5: pyruvate kinase (EC 2.7.1.40). Genes: pyk (G3N56_10760, A0A7K3NM09)
  pyruvate + ATP = phosphoenolpyruvate + ADP + H(+) [RHEA:18157]
